Clostridium sporogenes LHA6
===========================

Carbohydrate-active enzymes of this genome, by CAZy family (locus or protein name [GenBank protein]).
Taxonomy ID: 1509
Lineage: cellular organisms; Bacteria; Bacillati; Bacillota; Clostridia; Eubacteriales; Clostridiaceae; Clostridium
Glycoside Hydrolases (GH) in 27 proteins; GlycosylTransferases (GT) in 36 proteins; Polysaccharide Lyases (PL) in 1 proteins; Carbohydrate Esterases (CE) in 6 proteins; Carbohydrate-Binding Modules (CBM) in 10 proteins

GH1
  L0894_05960 [UJA33280.1]
GH4
  L0894_17530 [UJA31866.1]
  L0894_08195 (fragment) [UJA33705.1]
  L0894_01560 [UJA32442.1]
  L0894_01505 [UJA32431.1]
GH13
  L0894_09940 (TreC) [UJA30459.1]
  L0894_08250 [UJA33716.1]
GH18
  L0894_03765 [UJA32865.1]
  L0894_14490 [UJA31314.1]
GH18+CBM12
  L0894_05325 [UJA33156.1]
GH18+CBM5+CBM5
  L0894_05435 [UJA33177.1]
GH23
  L0894_17080 [UJA31777.1]
  L0894_15615 [UJA31524.1]
  L0894_13340 [UJA31090.1]
GH25
  L0894_12040 [UJA30844.1]
GH30
  L0894_05950 [UJA33278.1]
GH73
  L0894_16130 [UJA31623.1]
  L0894_08845 [UJA33829.1]
GH113
  L0894_06540 [UJA33388.1]
GH170
  L0894_06820 [UJA33442.1]
  L0894_17500 [UJA31860.1]
GHnc
  L0894_07130 [UJA33500.1]
  L0894_14240 [UJA31266.1]
  L0894_16120 [UJA31621.1]
GT2
  L0894_13420 [UJA31106.1]
  L0894_06530 [UJA33386.1]
  L0894_16220 [UJA31641.1]
  L0894_13955 [UJA31210.1]
  L0894_09005 [UJA33860.1]
  L0894_05295 [UJA33150.1]
  L0894_13860 [UJA31191.1]
  L0894_01620 [UJA32454.1]
  L0894_13935 [UJA31206.1]
  L0894_13970 [UJA31213.1]
  L0894_13925 [UJA31204.1]
  L0894_13045 [UJA31034.1]
  L0894_13975 [UJA31214.1]
  L0894_16075 [UJA31612.1]
GT4
  L0894_16070 [UJA31611.1]
  L0894_00665 [UJA32280.1]
  L0894_13795 [UJA31179.1]
  L0894_18935 [UJA32121.1]
  L0894_08520 (PelF) [UJA33767.1]
  L0894_16055 [UJA31608.1]
  L0894_16095 [UJA31616.1]
  L0894_00690 [UJA32285.1]
GT4+GT2
  L0894_05315 [UJA33154.1]
GT26
  L0894_13750 [UJA31170.1]
  L0894_16035 [UJA31604.1]
GT28
  L0894_14125 [UJA31243.1]
  L0894_00755 [UJA32297.1]
GT51
  L0894_15980 [UJA31593.1]
GT84+GH189+GH94
  L0894_17390 [UJA31838.1]
GT119
  L0894_07400 (SpovE) [UJA33550.1]
  L0894_15530 (RodA) [UJA31510.1]
  L0894_17785 [UJA31914.1]
GT121
  L0894_16060 [UJA31609.1]
  L0894_16080 [UJA31613.1]
GTnc
  L0894_13870 (PseG) [UJA31193.1]
PL12
  L0894_13755 [UJA31171.1]
CE4
  L0894_01885 [UJA32507.1]
  L0894_14210 [UJA31260.1]
  L0894_16410 (PdaB) [UJA31670.1]
  L0894_16025 (PdaA) [UJA31602.1]
  L0894_14335 [UJA31284.1]
CE9
  L0894_14500 (NagA) [UJA31316.1]
CBM5
  L0894_10520 [UJA30564.1]
CBM12
  L0894_09785 [UJA30429.1]
CBM50
  L0894_00710 [UJA32288.1]
  L0894_08770 (SafA) [UJA33815.1]
  L0894_07040 [UJA33482.1]
CBM50+CBM50
  L0894_06675 [UJA33413.1]
CBM50+CBM50+CBM50
  L0894_11630 [UJA30769.1]
CBM50+CBM50+GH18
  L0894_06100 [UJA33304.1]